EMBL GEMs Marinobacter psychrophilus 20041: Phosphate and sulfur
Organism: Marinobacter psychrophilus 20041
4 reactions and 2 genes.
The model file names no subsystems; reactions are grouped by the subsystem or pathway that their identifiers have in BiGG, VMH, KEGG or MetaCyc, so a group may be only a fragment of its pathway.

1. FmnRD dependent monooxygenase  methanesulfonate
   Methanesulfonate + O2 + Flavin mononucleotide reduced → Formaldehyde + FMN + H+ + H2O + Sulfite  (cytosol)
   Genes: WP_048389235.1

2. Sulfite reductase  NADPH2, EC 1.8.1.2
   4 H+ + 3 NADPH + Sulfite → 3 H2O + Hydrogen sulfide + 3 NADP+  (cytosol)
   Genes: WP_048388078.1

3. FMN dependent monooxygenase  hexanesulfonate
   O2 + Flavin mononucleotide reduced + Hexanesulfonate → FMN + H+ + H2O + Sulfite + Hexanal  (cytosol)
   Genes: WP_048389235.1

4. FMN dependent monooxygenase  taurine
   O2 + Taurine + Flavin mononucleotide reduced → FMN + H+ + H2O + Sulfite + Aminoacetaldehyde  (cytosol)
   Genes: WP_048389235.1

Genes: WP_048389235.1, WP_048388078.1